One subsystem of Lelliottia_amnigena_S20_bc20_testmultiplegenomes (TheMEMOLab/SalmonMicrobialGenomeAtlas_SMGA), a genome-scale metabolic model of Lelliottia amnigena: 8 reactions and 29 genes.

- L-3-Cyanoalanine + L-glutamate + H+ <=> gamma-Glutamyl-beta-cyanoalanine + H2O in the cytosol. (5-Glutamyl)-peptide:amino-acid 5-glutamyltransferase, encoded by Lelliottia_amnigena_S20_bc20__testmultiplegenomes.RAST.CDS.428 or Lelliottia_amnigena_S20_bc20__testmultiplegenomes.RAST.CDS.3745 or Lelliottia_amnigena_S20_bc20__testmultiplegenomes.RAST.CDS.3744 or Lelliottia_amnigena_S20_bc20__testmultiplegenomes.RAST.CDS.3743 or Lelliottia_amnigena_S20_bc20__testmultiplegenomes.RAST.CDS.3742 or Lelliottia_amnigena_S20_bc20__testmultiplegenomes.RAST.CDS.427 or Lelliottia_amnigena_S20_bc20__testmultiplegenomes.RAST.CDS.3741.
- L-3-Cyanoalanine + L-glutamate + 2 H+ => gamma-Glutamyl-3-aminopropiononitrile + CO2 + H2O in the cytosol. (5-Glutamyl)-peptide:amino-acid 5-glutamyltransferase, encoded by Lelliottia_amnigena_S20_bc20__testmultiplegenomes.RAST.CDS.428 or Lelliottia_amnigena_S20_bc20__testmultiplegenomes.RAST.CDS.3744 or Lelliottia_amnigena_S20_bc20__testmultiplegenomes.RAST.CDS.3745 or Lelliottia_amnigena_S20_bc20__testmultiplegenomes.RAST.CDS.3743 or Lelliottia_amnigena_S20_bc20__testmultiplegenomes.RAST.CDS.3742 or Lelliottia_amnigena_S20_bc20__testmultiplegenomes.RAST.CDS.3741 or Lelliottia_amnigena_S20_bc20__testmultiplegenomes.RAST.CDS.427.
- L-cysteinylglycine + H2O => L-cysteine + Glycine in the cytosol. Alanyl Aminopeptidase (Cys-Gly) (EC 3.4.11.1, 3.4.11.2, 3.4.11.23), encoded by (Lelliottia_amnigena_S20_bc20__testmultiplegenomes.RAST.CDS.4987 or Lelliottia_amnigena_S20_bc20__testmultiplegenomes.RAST.CDS.7487 or Lelliottia_amnigena_S20_bc20__testmultiplegenomes.RAST.CDS.7488 or Lelliottia_amnigena_S20_bc20__testmultiplegenomes.RAST.CDS.4988) or Lelliottia_amnigena_S20_bc20__testmultiplegenomes.RAST.CDS.7784 or (Lelliottia_amnigena_S20_bc20__testmultiplegenomes.RAST.CDS.7568 or Lelliottia_amnigena_S20_bc20__testmultiplegenomes.RAST.CDS.7569) or (Lelliottia_amnigena_S20_bc20__testmultiplegenomes.RAST.CDS.3350 or Lelliottia_amnigena_S20_bc20__testmultiplegenomes.RAST.CDS.931 or Lelliottia_amnigena_S20_bc20__testmultiplegenomes.RAST.CDS.3349 or Lelliottia_amnigena_S20_bc20__testmultiplegenomes.RAST.CDS.3348) or Lelliottia_amnigena_S20_bc20__testmultiplegenomes.RAST.CDS.7784.
- ATP + L-cysteine + L-glutamate => ADP + gamma-L-Glutamyl-L-cysteine + H+ + phosphate in the cytosol. Gamma-Glutamylcysteine Synthetase (EC 6.3.2.2), encoded by Lelliottia_amnigena_S20_bc20__testmultiplegenomes.RAST.CDS.2480 or Lelliottia_amnigena_S20_bc20__testmultiplegenomes.RAST.CDS.2483 or Lelliottia_amnigena_S20_bc20__testmultiplegenomes.RAST.CDS.2481 or Lelliottia_amnigena_S20_bc20__testmultiplegenomes.RAST.CDS.2479 or Lelliottia_amnigena_S20_bc20__testmultiplegenomes.RAST.CDS.2478 or Lelliottia_amnigena_S20_bc20__testmultiplegenomes.RAST.CDS.2482.
- ATP + gamma-L-Glutamyl-L-cysteine + Glycine => ADP + Reduced glutathione + H+ + phosphate in the cytosol. Glutathione Synthetase (EC 6.3.2.3), encoded by Lelliottia_amnigena_S20_bc20__testmultiplegenomes.RAST.CDS.2887.
- 2 Reduced glutathione + Hydrogen peroxide => Oxidized glutathione + 2 H2O in the cytosol. Glutathione Peroxidase, encoded by Lelliottia_amnigena_S20_bc20__testmultiplegenomes.RAST.CDS.1420 or Lelliottia_amnigena_S20_bc20__testmultiplegenomes.RAST.CDS.1421 or Lelliottia_amnigena_S20_bc20__testmultiplegenomes.RAST.CDS.6968.
- 2 Reduced glutathione + NADP+ <=> Oxidized glutathione + H+ + NADPH in the cytosol. glutathione disulfide reductase, encoded by Lelliottia_amnigena_S20_bc20__testmultiplegenomes.RAST.CDS.3838.
- L-cysteinylglycine + L-glutamate => Reduced glutathione + H2O in the cytosol. Gamma-glutamyltransferase, encoded by Lelliottia_amnigena_S20_bc20__testmultiplegenomes.RAST.CDS.3744 or Lelliottia_amnigena_S20_bc20__testmultiplegenomes.RAST.CDS.3745 or Lelliottia_amnigena_S20_bc20__testmultiplegenomes.RAST.CDS.428 or Lelliottia_amnigena_S20_bc20__testmultiplegenomes.RAST.CDS.3741 or Lelliottia_amnigena_S20_bc20__testmultiplegenomes.RAST.CDS.427 or Lelliottia_amnigena_S20_bc20__testmultiplegenomes.RAST.CDS.3742 or Lelliottia_amnigena_S20_bc20__testmultiplegenomes.RAST.CDS.3743.

Genes: Lelliottia_amnigena_S20_bc20__testmultiplegenomes.RAST.CDS.428, Lelliottia_amnigena_S20_bc20__testmultiplegenomes.RAST.CDS.3745, Lelliottia_amnigena_S20_bc20__testmultiplegenomes.RAST.CDS.3744, Lelliottia_amnigena_S20_bc20__testmultiplegenomes.RAST.CDS.3743, Lelliottia_amnigena_S20_bc20__testmultiplegenomes.RAST.CDS.3742, Lelliottia_amnigena_S20_bc20__testmultiplegenomes.RAST.CDS.427, Lelliottia_amnigena_S20_bc20__testmultiplegenomes.RAST.CDS.3741, Lelliottia_amnigena_S20_bc20__testmultiplegenomes.RAST.CDS.4987, Lelliottia_amnigena_S20_bc20__testmultiplegenomes.RAST.CDS.7487, Lelliottia_amnigena_S20_bc20__testmultiplegenomes.RAST.CDS.7488, Lelliottia_amnigena_S20_bc20__testmultiplegenomes.RAST.CDS.4988, Lelliottia_amnigena_S20_bc20__testmultiplegenomes.RAST.CDS.7784, Lelliottia_amnigena_S20_bc20__testmultiplegenomes.RAST.CDS.7568, Lelliottia_amnigena_S20_bc20__testmultiplegenomes.RAST.CDS.7569, Lelliottia_amnigena_S20_bc20__testmultiplegenomes.RAST.CDS.3350, Lelliottia_amnigena_S20_bc20__testmultiplegenomes.RAST.CDS.931, Lelliottia_amnigena_S20_bc20__testmultiplegenomes.RAST.CDS.3349, Lelliottia_amnigena_S20_bc20__testmultiplegenomes.RAST.CDS.3348, Lelliottia_amnigena_S20_bc20__testmultiplegenomes.RAST.CDS.2480, Lelliottia_amnigena_S20_bc20__testmultiplegenomes.RAST.CDS.2483, Lelliottia_amnigena_S20_bc20__testmultiplegenomes.RAST.CDS.2481, Lelliottia_amnigena_S20_bc20__testmultiplegenomes.RAST.CDS.2479, Lelliottia_amnigena_S20_bc20__testmultiplegenomes.RAST.CDS.2478, Lelliottia_amnigena_S20_bc20__testmultiplegenomes.RAST.CDS.2482, Lelliottia_amnigena_S20_bc20__testmultiplegenomes.RAST.CDS.1420, Lelliottia_amnigena_S20_bc20__testmultiplegenomes.RAST.CDS.1421, Lelliottia_amnigena_S20_bc20__testmultiplegenomes.RAST.CDS.6968, Lelliottia_amnigena_S20_bc20__testmultiplegenomes.RAST.CDS.3838, Lelliottia_amnigena_S20_bc20__testmultiplegenomes.RAST.CDS.2887

Subsystem: Glutathione metabolism